A KEGG organism pathway
Organism: Methylobacterium oryzae (Prokaryotes > Bacteria > Alphaproteobacteria > Methylobacterium)
Derived from the reference map by orthology, which does not show that the pathway is active here.

Interactions and regulation (reference wiring, genes placed by orthology):
Key: -> activation, -| inhibition, => induced expression, =| repressed expression, --- binding, -+- dissociation, ..> indirect effect, -/- lost interaction, ... state change.
cheA/MOC_4643 [cheA]/MOC_5522 [cheA] -> MOC_4641 [cheY] group (MOC_4641 [cheY], MOC_1100 [cheY], MOC_5516 [cheY], MOC_6123 [cheY], MOC_0147 [cheY]); cheB group (cheB, cheR, MOC_4640 [cheB], MOC_5526 [cheB], MOC_0486 [cheBR]) (phosphorylation)
cheB group -> MOC_6109 [mcp] group (MOC_6109 [mcp], MOC_5897 [mcp], MOC_4368 [mcp], MOC_5137 [mcp], MOC_5237 [mcp], MOC_5492 [mcp], MOC_5520 [mcp], MOC_5524 [mcp], MOC_5650 [mcp], MOC_2951 [mcp], MOC_3312 [mcp], MOC_3336 [mcp], MOC_3459 [mcp], MOC_3460 [mcp], MOC_3661 [mcp], MOC_0204 [mcp], MOC_0206 [mcp], MOC_0693 [mcp], MOC_0850 [mcp], MOC_1172 [mcp], MOC_1331 [mcp], MOC_3679 [mcp], MOC_2499 [mcp], MOC_2502 [mcp], MOC_4052 [mcp], MOC_2230 [mcp], MOC_2388 [mcp], MOC_2785 [mcp], MOC_4199 [mcp], MOC_4963 [mcp]) (demethylation, inhibition)
MOC_6109 [mcp] group -> the complex of cheW group (cheW, MOC_2594 [cheW], MOC_2596 [cheW], MOC_5523 [cheW], MOC_5525 [cheW]) + cheA/MOC_4643 [cheA]/MOC_5522 [cheA]
MOC_4641 [cheY] group ..> the complex of fliN/MOC_5759 [fliN]/MOC_4354 [fliN] + fliM/MOC_2109 [fliM] + fliG/MOC_5761 [fliG]
the complex of fliN/MOC_5759 [fliN]/MOC_4354 [fliN] + fliM/MOC_2109 [fliM] + fliG/MOC_5761 [fliG] ..> the complex of motA/MOC_5012 [motA]/MOC_2108 [motA] + motB group (motB, MOC_5934 [motB], MOC_4968 [motB], MOC_5011 [motB])
cheR group (cheR, MOC_2595 [cheR], MOC_4639 [cheR], MOC_0486 [cheBR]) -> MOC_6109 [mcp] group (methylation, inhibition)
cheZ/MOC_1099 [cheZ]/MOC_0350 [cheZ] -| MOC_4641 [cheY] group (dephosphorylation)
fliN/MOC_5759 [fliN]/MOC_4354 [fliN] -| MOC_4641 [cheY] group (dephosphorylation)

Genes:
MOC_6109: Methyl-accepting chemotaxis sensory transducer with Pas/Pac sensor [K03406]
MOC_5897: Methyl-accepting chemotaxis sensory transducer [K03406]
MOC_4368: Methyl-accepting chemotaxis sensory transducer [K03406]
MOC_5137: Methyl-accepting chemotaxis sensory transducer [K03406]
MOC_5237: Methyl-accepting chemotaxis sensory transducer [K03406]
MOC_5492: Methyl-accepting chemotaxis sensory transducer [K03406]
MOC_5520: Methyl-accepting chemotaxis sensory transducer [K03406]
MOC_5524: Methyl-accepting chemotaxis sensory transducer [K03406]
MOC_5650: Methyl-accepting chemotaxis sensory transducer [K03406]
MOC_2951: Methyl-accepting chemotaxis sensory transducer with Pas/Pac sensor [K03406]
MOC_3312: Methyl-accepting chemotaxis sensory transducer [K03406]
MOC_3336: Methyl-accepting chemotaxis sensory transducer [K03406]
MOC_3459: Methyl-accepting chemotaxis sensory transducer [K03406]
MOC_3460: Methyl-accepting chemotaxis sensory transducer [K03406]
MOC_3661: Methyl-accepting chemotaxis receptor transducer [K03406]
MOC_0204: Methyl-accepting chemotaxis sensory transducer [K03406]
MOC_0206: Methyl-accepting chemotaxis sensory transducer with Pas/Pac sensor [K03406]
MOC_0693: Methyl-accepting chemotaxis sensory transducer with Pas/Pac sensor [K03406]
MOC_0850: Methyl-accepting chemotaxis sensory transducer with Pas/Pac sensor [K03406]
MOC_1172: Methyl-accepting chemotaxis sensory transducer [K03406]
MOC_1331: Methyl-accepting chemotaxis sensory transducer [K03406]
MOC_3679: Methyl-accepting chemotaxis sensory transducer with Pas/Pac sensor [K03406]
MOC_2499: Methyl-accepting chemotaxis sensory transducer [K03406]
MOC_2502: Methyl-accepting chemotaxis sensory transducer [K03406]
MOC_4052: Methyl-accepting chemotaxis sensory transducer [K03406]
MOC_2230: Methyl-accepting chemotaxis sensory transducer [K03406]
MOC_2388: Chemotaxis sensory transducer [K03406]
MOC_2785: Methyl-accepting chemotaxis sensory transducer with Pas/Pac sensor [K03406]
MOC_4199: Methyl-accepting chemotaxis sensory transducer [K03406]
MOC_4963: Methyl-accepting chemotaxis sensory transducer [K03406]
MOC_4643: signal transduction histidine kinase CheA [K03407; EC 2.7.13.3]
MOC_5522: signal transduction histidine kinase CheA [K03407; EC 2.7.13.3]
cheA (MOC_2598): signal transduction histidine kinase CheA [K03407; EC 2.7.13.3]
MOC_2594: Positive regulator of CheA protein CheW [K03408]
MOC_2596: Positive regulator of CheA protein CheW [K03408]
cheW (MOC_4642): Positive regulator of CheA protein CheW [K03408]
MOC_5523: Positive regulator of CheA protein CheW [K03408]
MOC_5525: Positive regulator of CheA protein CheW [K03408]
MOC_4641: Response regulator receiver protein [K03413]
MOC_1100: Response regulator receiver [K03413]
MOC_5516: Response regulator receiver protein [K03413]
MOC_6123: Response regulator receiver protein [K03413]
MOC_0147: Response regulator receiver protein [K03413]
cheZ (MOC_5979): Putative chemotaxis phosphatase, CheZ [K03414]
MOC_1099: Putative chemotaxis phosphatase, CheZ [K03414]
MOC_0350: Putative chemotaxis phosphatase, CheZ [K03414]
cheB (MOC_2599): Chemotaxis response regulator protein-glutamate methylesterase CheB [K03412; EC 3.1.1.61, 3.5.1.44]
MOC_4640: Chemotaxis response regulator protein-glutamate methylesterase CheB [K03412; EC 3.1.1.61, 3.5.1.44]
MOC_5526: Chemotaxis response regulator protein-glutamate methylesterase CheB [K03412; EC 3.1.1.61, 3.5.1.44]
cheR (MOC_5100): Chemotaxis protein methyltransferase CheR/methylesterase CheB [K13924; EC 2.1.1.80, 3.1.1.61]
MOC_0486: Chemotaxis protein methyltransferase CheR [K13924; EC 2.1.1.80, 3.1.1.61]
MOC_2595: Chemotaxis protein methyltransferase CheR [K00575; EC 2.1.1.80]
MOC_4639: Chemotaxis protein methyltransferase CheR [K00575; EC 2.1.1.80]
MOC_5761: Flagellar motor switch protein FliG [K02410]
fliG (MOC_2112): Flagellar motor switch protein FliG [K02410]
fliM (MOC_1032): flagellar motor switch protein FliM [K02416]
MOC_2109: Flagellar motor switch protein FliM [K02416]
MOC_5759: Flagellar motor switch protein FliN [K02417]
MOC_4354: Surface presentation of antigens (SPOA) protein [K02417]
fliN (MOC_2111): Flagellar motor switch protein FliN [K02417]
motA (MOC_4967): Flagellar motor rotation protein MotA [K02556]
MOC_5012: MotA/TolQ/ExbB proton channel [K02556]
MOC_2108: Flagellar motor rotation protein MotA [K02556]
MOC_5934: OmpA/MotB domain-containing protein [K02557]
MOC_4968: OmpA/MotB domain-containing protein [K02557]
MOC_5011: OmpA/MotB domain-containing protein [K02557]
motB (MOC_2072): Flagellar motor rotation protein MotB [K02557]

Compounds on the reference map, across all species:
L-Aspartate; Dipeptide; D-Ribose; D-Galactose; Maltose; Serine

Name of this pathway: Bacterial chemotaxis - Methylobacterium oryzae
KEGG pathway mor02030
Class: Cellular Processes > Cell motility

Chemotaxis is the process by which cells sense chemical gradients in their environment and then move towards more favorable conditions. In chemotaxis, events at the receptors control autophosphorylation of the CheA histidine kinase, and the phosphohistidine is the substrate for the response regulator CheY, which catalyzes the transfer of the phosphoryl group to a conserved aspartate. The resulting CheY-P can interact with the switch mechanism in the motor. This interaction causes a change in behavior, such as in direction or speed of rotation of flagella.

Related pathways:
Flagellar assembly
